Fatty acid beta-oxidation in Fusarium heterosporum

Class: Lipid metabolism. Proteins placed by automatic annotation (unreviewed entries).

Member: enoyl-CoA hydratase 2 (EC 4.2.1.119); (3R)-hydroxyacyl-CoA dehydrogenase (EC 1.1.1.n12). Genes: FHETE_4315 (A0A8H5TM00)
  a (3R)-3-hydroxyacyl-CoA = a (2E)-enoyl-CoA + H2O [RHEA:26526]
  a (3R)-3-hydroxyacyl-CoA + NAD(+) = a 3-oxoacyl-CoA + NADH + H(+) [RHEA:32711]
Other members. Genes: FHETE_11289 (A0A8H5WC59)
